Organism: Aegilops tauschii
Source: MapMan bin assignment (PLAZA 5.0)

Genes assigned to this bin (1):
- AET3Gv21194100

MapMan bin: RNA processing > organelle machinery > pre-mRNA splicing > plastidial RNA splicing > group-II intron splicing > maturase (MatK)
Identifier: 16.11.4.1.1.1
Parent bin: RNA processing > organelle machinery > pre-mRNA splicing > plastidial RNA splicing > group-II intron splicing
